Ubiquitin mediated proteolysis - Besnoitia besnoiti
KEGG pathway bbes04120
Organism: Besnoitia besnoiti (Eukaryotes > Protists > Alveolates > Apicomplexans)
Genes are placed on KEGG's reference pathway by orthology. The organism may not use every step.
Only part of this genome's gene assignments is listed here.
Class: Genetic Information Processing > Folding, sorting and degradation

[Genes]
  BESB_020620: cullin family protein [K03347]
  BESB_028860: ubiquitin-conjugating enzyme subfamily protein [K04554; EC 2.3.2.23]
  BESB_027610: ubiquitin-conjugating enzyme subfamily protein [K10578; EC 2.3.2.23]
  BESB_056870: zinc finger, C3HC4 type (RING finger) domain-containing protein [K10601; EC 2.3.2.27]
